Biotin biosynthesis in Streptomyces echinatus

Class: Cofactor biosynthesis. Proteins placed by automatic annotation (unreviewed entries).

Sub-pathway: 7,8-diaminononanoate from 8-amino-7-oxononanoate (SAM route)
Step 1 of 1: adenosylmethionine--8-amino-7-oxononanoate transaminase (EC 2.6.1.62). Genes: bioA (FHS34_001594, A0A7W9PQL8)
  (8S)-8-amino-7-oxononanoate + S-adenosyl-L-methionine = S-adenosyl-4-methylsulfanyl-2-oxobutanoate + (7R,8S)-7,8-diammoniononanoate [RHEA:16861]

Sub-pathway: biotin from 7,8-diaminononanoate
Step 1 of 2: dethiobiotin synthase (EC 6.3.3.3). Genes: bioD (FHS34_001595, A0A7W9PQS3)
  (7R,8S)-7,8-diammoniononanoate + CO2 + ATP = (4R,5S)-dethiobiotin + ADP + phosphate + 3 H(+) [RHEA:15805]
Step 2 of 2: biotin synthase (EC 2.8.1.6). Genes: bioB (FHS34_001593, A0A7W9PR48)
  (4R,5S)-dethiobiotin + (sulfur carrier)-SH + 2 reduced [2Fe-2S]-[ferredoxin] + 2 S-adenosyl-L-methionine = (sulfur carrier)-H + biotin + 2 5'-deoxyadenosine + 2 L-methionine + 2 oxidized [2Fe-2S]-[ferredoxin] [RHEA:22060]
